Organism: Marchantia polymorpha
Source: PlantRegMap
Method: promoter scan with the factor's binding motif, no further support

Genes with the motif in their promoter (160):
Mapoly0016s0020, Mapoly0036s0126, Mapoly0016s0089, Mapoly0021s0067, Mapoly0004s0251, Mapoly0061s0048, Mapoly0006s0065, Mapoly0150s0006, Mapoly0352s0002, Mapoly0041s0091, Mapoly0002s0262, Mapoly0088s0052, Mapoly0239s0004, Mapoly1721s0002, Mapoly0131s0020, Mapoly0053s0070, Mapoly0045s0052, Mapoly0181s0004, Mapoly0036s0064, Mapoly0104s0015, Mapoly0022s0006, Mapoly0026s0058, Mapoly0020s0037, Mapoly0042s0064, Mapoly0011s0090,
Mapoly0049s0132, Mapoly0023s0037, Mapoly0035s0079, Mapoly0013s0186, Mapoly0050s0124, Mapoly0024s0008, Mapoly0106s0022, Mapoly0052s0008, Mapoly0020s0091, Mapoly0007s0132, Mapoly0095s0034, Mapoly0122s0007, Mapoly0057s0010, Mapoly0047s0035, Mapoly0054s0058, Mapoly0033s0080, Mapoly0005s0160, Mapoly0048s0102, Mapoly0016s0154, Mapoly0060s0022, Mapoly0016s0017, Mapoly0182s0013, Mapoly0737s0001, Mapoly0043s0075, Mapoly0107s0025,
Mapoly0103s0039, Mapoly0095s0061, Mapoly0045s0054, Mapoly0046s0082, Mapoly0039s0084, Mapoly0148s0039, Mapoly0014s0099, Mapoly0025s0085, Mapoly0075s0008, Mapoly0070s0023, Mapoly0013s0004, Mapoly0083s0038, Mapoly0124s0003, Mapoly0037s0126, Mapoly0009s0082, Mapoly0006s0095, Mapoly0036s0051, Mapoly0079s0027, Mapoly0027s0148, Mapoly0088s0003, Mapoly0100s0004, Mapoly0023s0036, Mapoly0045s0135, Mapoly0012s0080, Mapoly0114s0029,
Mapoly0218s0013, Mapoly0050s0125, Mapoly0028s0146, Mapoly0036s0023, Mapoly0005s0151, Mapoly0214s0015, Mapoly0074s0007, Mapoly0039s0026, Mapoly0411s0001, Mapoly0182s0019, Mapoly0084s0007, Mapoly0049s0128, Mapoly0076s0061, Mapoly0035s0063, Mapoly0057s0066, Mapoly0133s0053, Mapoly0073s0005, Mapoly0010s0125, Mapoly0122s0011, Mapoly0060s0033, Mapoly0030s0156, Mapoly0363s0001, Mapoly0047s0130, Mapoly0001s0418, Mapoly0046s0070,
Mapoly0053s0023, Mapoly0137s0022, Mapoly0045s0039, Mapoly0006s0206, Mapoly0065s0016, Mapoly0068s0070, Mapoly0081s0029, Mapoly0050s0085, Mapoly0061s0001, Mapoly0125s0011, Mapoly0015s0137, Mapoly0028s0043, Mapoly0173s0001, Mapoly0003s0185, Mapoly0087s0071, Mapoly0103s0023, Mapoly0065s0012, Mapoly0022s0008, Mapoly0001s0374, Mapoly0108s0036, Mapoly0005s0068, Mapoly0213s0001, Mapoly0087s0008, Mapoly0004s0189, Mapoly0037s0019,
Mapoly0088s0051, Mapoly0214s0005, Mapoly0030s0105, Mapoly0020s0114, Mapoly0053s0069, Mapoly0081s0030, Mapoly0041s0123, Mapoly0014s0158, Mapoly0001s0140, Mapoly0093s0047, Mapoly0014s0140, Mapoly0077s0048, Mapoly0066s0012, Mapoly0057s0113, Mapoly0001s0155, Mapoly0114s0047, Mapoly0213s0002, Mapoly0139s0003, Mapoly0135s0029, Mapoly0945s0001, Mapoly0001s0328, Mapoly0218s0009, Mapoly3939s0001, Mapoly0181s0005, Mapoly0032s0037,
Mapoly0007s0288, Mapoly0045s0106, Mapoly0010s0197, Mapoly0067s0052, Mapoly0046s0026, Mapoly2869s0001, Mapoly0137s0021, Mapoly0045s0051, Mapoly0050s0120, Mapoly0054s0088

Regulon: Mapoly0001s0259 targets
Family: bHLH
